Organism: Ustilago trichophora. Proteins placed by automatic annotation (unreviewed entries).

Sub-pathway: CTP from cytidine
Step 1 of 3: uridine/cytidine kinase (EC 2.7.1.48). Genes: UTRI_02233 (A0A5C3DYM9)
  uridine + ATP = UMP + ADP + H(+) [RHEA:16825]
  cytidine + ATP = CMP + ADP + H(+) [RHEA:24674]
Step 1 of 3: uridine/cytidine kinase (EC 2.7.1.48). Genes: UTRI_02233_B (A0A5C3DV82)
  cytidine + ATP = CMP + ADP + H(+) [RHEA:24674]
  uridine + ATP = UMP + ADP + H(+) [RHEA:16825]

Pathway: CTP biosynthesis via salvage pathway (pyrimidine metabolism) in Ustilago trichophora.
